One subsystem of AGORA2 Pseudobutyrivibrio ruminis AD2017, a genome-scale metabolic model of Pseudobutyrivibrio ruminis AD2017, version 2.01: 24 reactions and 18 genes.
Reactions are grouped by the subsystem they have in other AGORA2 strains.

1. Carbamoyl-Phosphate Synthase (Glutamine-Hydrolysing), EC 6.3.5.5
   2 ATP + L-glutamine + H2O + Bicarbonate => 2 ADP + Carbamoyl phosphate + L-glutamate + 2 H+ + phosphate  (cytoplasm)
   Genes: g.208698.CDS.898

2. aspartate carbamoyltransferase, EC 2.1.3.2
   L-aspartate + Carbamoyl phosphate => N-Carbamoyl-L-aspartate + H+ + phosphate  (cytoplasm)
   Genes: g.208698.CDS.509 or g.208698.CDS.781

3. Dihydroorotase, EC 3.5.2.3
   (S)-dihydroorotate + H2O <=> N-Carbamoyl-L-aspartate + H+  (cytoplasm)
   Genes: g.208698.CDS.1744

4. CTP Synthase (Glutamine), EC 6.3.4.2
   ATP + L-glutamine + H2O + UTP => ADP + CTP + L-glutamate + 2 H+ + phosphate  (cytoplasm)
   Genes: g.208698.CDS.898 or g.208698.CDS.58

5. dihydoorotic acid dehydrogenase (quinone8), EC 1.3.5.2
   (S)-dihydroorotate + Ubiquinone-8 => Orotate + Ubiquinol-8  (cytoplasm)
   Genes: g.208698.CDS.1469 and g.208698.CDS.1620

6. Orotidine-5-phosphate pyrophosphate phosphoribosyltransferase, EC 2.4.2.10
   Orotate + 5-Phospho-alpha-D-ribose 1-diphosphate => Orotidine 5-phosphate + Diphosphate  (cytoplasm)
   Genes: g.208698.CDS.2123 or g.208698.CDS.1913

7. Orotidine-5-Phosphate Decarboxylase, EC 4.1.1.23
   H+ + Orotidine 5-phosphate => CO2 + UMP  (cytoplasm)
   Genes: g.208698.CDS.1009

8. dihydroorotic acid (menaquinone-8), EC 1.3.5.2
   (S)-dihydroorotate + Menaquinone 8 => Menaquinol 8 + Orotate  (cytoplasm)
   Genes: g.208698.CDS.1620 and g.208698.CDS.1469

9. thymidine kinase GTPThymidine, EC 2.7.1.21
   GTP + Thymidine => dTMP + GDP + H+  (cytoplasm)

10. Uridine Kinase (ATP:Uridine), EC 2.7.1.213, 2.7.1.48
   ATP + Uridine => ADP + H+ + UMP  (cytoplasm)
   Genes: g.208698.CDS.2249 or g.208698.CDS.1465

11. cytidine kinase (dCTP:Cytidine), EC 2.7.1.48
   Cytidine + dCTP => CMP + dCDP + H+  (cytoplasm)
   Genes: g.208698.CDS.2249

12. cytidine kinase (dUTP:Cytidine), EC 2.7.1.48
   Cytidine + dUTP => CMP + dUDP + H+  (cytoplasm)
   Genes: g.208698.CDS.2249

13. cytidine kinase (dATP:Cytidine), EC 2.7.1.48
   Cytidine + dATP => CMP + dADP + H+  (cytoplasm)
   Genes: g.208698.CDS.2249

14. cytidine kinase (dGTP:Cytidine), EC 2.7.1.48
   Cytidine + dGTP => CMP + dGDP + H+  (cytoplasm)
   Genes: g.208698.CDS.2249

15. cytidine kinase (dTTP:Cytidine), EC 2.7.1.48
   Cytidine + dTTP => CMP + dTDP + H+  (cytoplasm)
   Genes: g.208698.CDS.2249

16. uridine kinase (GTP:Uridine), EC 2.7.1.48
   GTP + Uridine => GDP + H+ + UMP  (cytoplasm)
   Genes: g.208698.CDS.2249 or g.208698.CDS.1465

17. uridine kinase (ITP:Uridine), EC 2.7.1.48
   ITP(3-) + Uridine => H+ + IDP(3-) + UMP  (cytoplasm)
   Genes: g.208698.CDS.2249 or g.208698.CDS.1465

18. uridine kinase (UTP:Uridine), EC 2.7.1.48
   Uridine + UTP => H+ + UDP + UMP  (cytoplasm)
   Genes: g.208698.CDS.2249

19. uridine kinase (dCTP:Uridine), EC 2.7.1.48
   dCTP + Uridine => dCDP + H+ + UMP  (cytoplasm)
   Genes: g.208698.CDS.2249

20. uridine kinase (dUTP:Uridine), EC 2.7.1.48
   dUTP + Uridine => dUDP + H+ + UMP  (cytoplasm)
   Genes: g.208698.CDS.2249

21. uridine kinase (dATP:Uridine), EC 2.7.1.48
   dATP + Uridine => dADP + H+ + UMP  (cytoplasm)
   Genes: g.208698.CDS.2249

22. uridine kinase (dGTP:Uridine), EC 2.7.1.48
   dGTP + Uridine => dGDP + H+ + UMP  (cytoplasm)
   Genes: g.208698.CDS.2249

23. uridine kinase (dTTP:Uridine), EC 2.7.1.48
   dTTP + Uridine => dTDP + H+ + UMP  (cytoplasm)
   Genes: g.208698.CDS.2249

24. yUMP synthetase, EC 4.2.1.70
   alpha-D-Ribose 5-phosphate + uracil <=> H2O + Pseudouridine 5-phosphate  (cytoplasm)
   Genes: (g.208698.CDS.2511 and g.208698.CDS.631) or unknown genes and g.208698.CDS.192 and (g.208698.CDS.905 or g.208698.CDS.1429) and unknown gene and g.208698.CDS.121)

Subsystem: Pyrimidine synthesis